Glycolysis in Galbibacter orientalis DSM 19592

Class: Carbohydrate degradation. Proteins placed by automatic annotation (unreviewed entries).

Sub-pathway: D-glyceraldehyde 3-phosphate and glycerone phosphate from D-glucose
Step 2 of 4: glucose-6-phosphate isomerase (EC 5.3.1.9). Genes: pgi (JoomaDRAFT_0998, I3C326)
  alpha-D-glucose 6-phosphate = beta-D-fructose 6-phosphate [RHEA:11816]
Step 3 of 4: 6-phosphofructokinase (EC 2.7.1.11). Genes: JoomaDRAFT_0442 (I3C1K3), pfkA (JoomaDRAFT_3115, I3C8X4)
  beta-D-fructose 6-phosphate + ATP = beta-D-fructose 1,6-bisphosphate + ADP + H(+) [RHEA:16109]
Step 4 of 4: fructose-bisphosphate aldolase (EC 4.1.2.13). Genes: JoomaDRAFT_1854 (I3C5G0)
  beta-D-fructose 1,6-bisphosphate = D-glyceraldehyde 3-phosphate + dihydroxyacetone phosphate [RHEA:14729]

Sub-pathway: D-glyceraldehyde 3-phosphate from glycerone phosphate
Step 1 of 1: triose-phosphate isomerase (EC 5.3.1.1). Genes: tpiA (JoomaDRAFT_2686, I3C7R4)
  D-glyceraldehyde 3-phosphate = dihydroxyacetone phosphate [RHEA:18585]

Sub-pathway: pyruvate from D-glyceraldehyde 3-phosphate
Step 2 of 5: phosphoglycerate kinase (EC 2.7.2.3). Genes: pgk (JoomaDRAFT_1344, I3C417)
  (2R)-3-phosphoglycerate + ATP = (2R)-3-phospho-glyceroyl phosphate + ADP [RHEA:14801]
Step 3 of 5: phosphoglycerate mutase (2,3-diphosphoglycerate-dependent) (EC 5.4.2.11); phosphoglycerate mutase (2,3-diphosphoglycerate-independent) (EC 5.4.2.12). Genes: gpmI (JoomaDRAFT_1898, I3C5K3)
  (2R)-2-phosphoglycerate = (2R)-3-phosphoglycerate [RHEA:15901]
Step 4 of 5: phosphopyruvate hydratase (EC 4.2.1.11). Genes: eno (JoomaDRAFT_2318, I3C6R3), eno (JoomaDRAFT_2836, I3C854)
  (2R)-2-phosphoglycerate = phosphoenolpyruvate + H2O [RHEA:10164]
Step 5 of 5: pyruvate kinase (EC 2.7.1.40). Genes: JoomaDRAFT_1050 (I3C378)
  pyruvate + ATP = phosphoenolpyruvate + ADP + H(+) [RHEA:18157]
